Organism: Chenopodium quinoa
Source: MapMan bin assignment (MapMan store resource 546)

Synthase (6):
aur62041244-ra, aur62040283-ra, aur62038224-ra, aur62030078-ra, aur62035204-ra, aur62036807-ra

Synthase (2):
aur62008988-ra aur62023313-ra

Phosphoribohydrolase (12):
aur62006271-ra, aur62009121-ra, aur62009390-ra, aur62012949-ra, aur62023072-ra, aur62027153-ra, aur62033841-ra, aur62035741-ra, aur62037041-ra, aur62039136-ra, aur62039875-ra, aur62040476-ra

MapMan bin: Phytohormone action > cytokinin > biosynthesis
Identifier: 11.4.1
Parent bin: Phytohormone action > cytokinin
Child terms with annotated genes: Phytohormone action > cytokinin > biosynthesis > IP-type-cytokinin synthase (IPT) (6); Phytohormone action > cytokinin > biosynthesis > zeatin-type-cytokinin synthase (CYP735A) (2); Phytohormone action > cytokinin > biosynthesis > cytokinin phosphoribohydrolase (LOG) (12)
